L-tryptophan biosynthesis in Paracidovorax avenae ATCC 19860

Class: Amino-acid biosynthesis. Proteins placed by automatic annotation (unreviewed entries).

Sub-pathway: L-tryptophan from chorismate
Step 1 of 5: anthranilate synthase (EC 4.1.3.27). Genes: trpE (Acav_0508, F0Q5D2)
  chorismate + L-glutamine = anthranilate + pyruvate + L-glutamate + H(+) [RHEA:21732]
Step 2 of 5: anthranilate phosphoribosyltransferase (EC 2.4.2.18). Genes: trpD (Acav_0553, F0Q648)
  N-(5-phospho-beta-D-ribosyl)anthranilate + diphosphate = 5-phospho-alpha-D-ribose 1-diphosphate + anthranilate [RHEA:11768]
Step 3 of 5: phosphoribosylanthranilate isomerase (EC 5.3.1.24). Genes: trpF (Acav_1231, F0Q0C8)
  N-(5-phospho-beta-D-ribosyl)anthranilate = 1-(2-carboxyphenylamino)-1-deoxy-D-ribulose 5-phosphate [RHEA:21540]
Step 4 of 5: indole-3-glycerol-phosphate synthase (EC 4.1.1.48). Genes: trpC (Acav_0555, F0Q650)
  1-(2-carboxyphenylamino)-1-deoxy-D-ribulose 5-phosphate + H(+) = (1S,2R)-1-C-(indol-3-yl)glycerol 3-phosphate + CO2 + H2O [RHEA:23476]
Step 5 of 5: tryptophan synthase (EC 4.2.1.20). Genes: trpA (Acav_1229, F0Q0C6), trpB (Acav_1230, F0Q0C7)
  (1S,2R)-1-C-(indol-3-yl)glycerol 3-phosphate + L-serine = D-glyceraldehyde 3-phosphate + L-tryptophan + H2O [RHEA:10532]
